A KEGG organism pathway
Organism: Helicobacter typhlonius (Prokaryotes > Bacteria > Campylobacterota > Helicobacter)
Derived from the reference map by orthology, which does not show that the pathway is active here.

[Genes]
- BN2458_PEG0493: Endonuclease III [K10773; EC 3.2.2.-, 4.2.99.18]
- BN2458_PEG0139: Uracil-DNA glycosylase, family 1 [K03648; EC 3.2.2.27]
- BN2458_PEG0098: A/G-specific adenine glycosylase [K03575; EC 3.2.2.31]
- BN2458_PEG0073: G:T/U mismatch-specific uracil/thymine DNA-glycosylase [K03649; EC 3.2.2.28]
- BN2458_PEG0247: FIG00712471: Hypothetical protein [K21929; EC 3.2.2.27]
- BN2458_PEG0246: Exodeoxyribonuclease III [K01142; EC 3.1.11.2]
- BN2458_PEG1608: Single-stranded-DNA-specific exonuclease RecJ [K07462; EC 3.1.-.-]
- BN2458_PEG1082: DNA ligase [K01972; EC 6.5.1.2]

The pathway described above: Base excision repair - Helicobacter typhlonius
KEGG pathway hty03410
Class: Genetic Information Processing > Replication and repair
